ecHepG2_batch (ecModels, ecHepG2): Leukotriene metabolism (part 5 of 7)
Organism: Homo sapiens
1279 reactions and 135 genes.

reaction | equation | compartment | EC | gene rule | PMID
HMR_1091_REVNo46: (reversible) (No46) | 7.215e-06 prot_Q93015 [extracellular] + pmet_HMR_1091_REV [nucleus] → CoA [nucleus] + N-acetyl-LTE4 [nucleus] | several | - | NAA80 | -
HMR_1091No2: (No2) | 9.4162e-06 prot_Q5VTY9 [extracellular] + pmet_HMR_1091 [nucleus] → acetyl-CoA [nucleus] + leukotriene E4 [nucleus] | several | - | HHAT | -
HMR_1091No3: (No3) | 0.00038389 prot_Q7L5N7 [extracellular] + pmet_HMR_1091 [nucleus] → acetyl-CoA [nucleus] + leukotriene E4 [nucleus] | several | - | LPCAT2 | -
HMR_1091No4: (No4) | 9.4162e-06 prot_Q8WUY8 [extracellular] + pmet_HMR_1091 [nucleus] → acetyl-CoA [nucleus] + leukotriene E4 [nucleus] | several | - | NAT14 | -
HMR_1091No5: (No5) | 6.4901e-05 prot_Q9Y371 [extracellular] + pmet_HMR_1091 [nucleus] → acetyl-CoA [nucleus] + leukotriene E4 [nucleus] | several | - | SH3GLB1 | -
HMR_1091No6: (No6) | 9.4162e-06 prot_Q9ULC8 [extracellular] + pmet_HMR_1091 [nucleus] → acetyl-CoA [nucleus] + leukotriene E4 [nucleus] | several | - | ZDHHC8 | -
HMR_1091No7: (No7) | 3.1095e-08 prot_Q9NST1 [extracellular] + pmet_HMR_1091 [nucleus] → acetyl-CoA [nucleus] + leukotriene E4 [nucleus] | several | - | PNPLA3 | -
HMR_1091No8: (No8) | 9.2593e-05 prot_P41227 [extracellular] + pmet_HMR_1091 [nucleus] → acetyl-CoA [nucleus] + leukotriene E4 [nucleus] | several | - | NAA10 | -
HMR_1091No9: (No9) | 9.4162e-06 prot_Q9H237 [extracellular] + pmet_HMR_1091 [nucleus] → acetyl-CoA [nucleus] + leukotriene E4 [nucleus] | several | - | PORCN | -
HMR_1091No10: (No10) | 9.4162e-06 prot_Q8NCC3 [extracellular] + pmet_HMR_1091 [nucleus] → acetyl-CoA [nucleus] + leukotriene E4 [nucleus] | several | - | PLA2G15 | -
HMR_1091No11: (No11) | 9.4162e-06 prot_Q9UIJ5 [extracellular] + pmet_HMR_1091 [nucleus] → acetyl-CoA [nucleus] + leukotriene E4 [nucleus] | several | - | ZDHHC2 | -
HMR_1091No12: (No12) | 9.4162e-06 prot_O15498 [extracellular] + pmet_HMR_1091 [nucleus] → acetyl-CoA [nucleus] + leukotriene E4 [nucleus] | several | - | YKT6 | -
HMR_1091No13: (No13) | 9.4162e-06 prot_Q9BTE0 [extracellular] + pmet_HMR_1091 [nucleus] → acetyl-CoA [nucleus] + leukotriene E4 [nucleus] | several | - | NAT9 | -
HMR_1091No14: (No14) | 9.4162e-06 prot_Q86UY6 [extracellular] + pmet_HMR_1091 [nucleus] → acetyl-CoA [nucleus] + leukotriene E4 [nucleus] | several | - | NAA40 | -
HMR_1091No15: (No15) | 0.00038389 prot_Q6P1A2 [extracellular] + pmet_HMR_1091 [nucleus] → acetyl-CoA [nucleus] + leukotriene E4 [nucleus] | several | - | LPCAT3 | -
HMR_1091No16: (No16) | 0.0015432 prot_Q9GZZ1 [extracellular] + pmet_HMR_1091 [nucleus] → acetyl-CoA [nucleus] + leukotriene E4 [nucleus] | several | - | NAA50 | -
HMR_1091No17: (No17) | 6.4901e-05 prot_Q9H7X0 [extracellular] + pmet_HMR_1091 [nucleus] → acetyl-CoA [nucleus] + leukotriene E4 [nucleus] | several | - | NAA60 | -
HMR_1091No18: (No18) | 9.4162e-06 prot_Q92604 [extracellular] + pmet_HMR_1091 [nucleus] → acetyl-CoA [nucleus] + leukotriene E4 [nucleus] | several | - | LPGAT1 | -
HMR_1091No19: (No19) | 9.4162e-06 prot_Q96N66 [extracellular] + pmet_HMR_1091 [nucleus] → acetyl-CoA [nucleus] + leukotriene E4 [nucleus] | several | - | MBOAT7 | -
HMR_1091No20: (No20) | 9.4162e-06 prot_Q9H0A0 [extracellular] + pmet_HMR_1091 [nucleus] → acetyl-CoA [nucleus] + leukotriene E4 [nucleus] | several | - | NAT10 | -
HMR_1091No21: (No21) | 9.4162e-06 prot_Q9NPG8 [extracellular] + pmet_HMR_1091 [nucleus] → acetyl-CoA [nucleus] + leukotriene E4 [nucleus] | several | - | ZDHHC4 | -
HMR_1091No22: (No22) | 9.4162e-06 prot_Q5FWF5 [extracellular] + pmet_HMR_1091 [nucleus] → acetyl-CoA [nucleus] + leukotriene E4 [nucleus] | several | - | ESCO1 | -
HMR_1091No23: (No23) | 9.4162e-06 prot_Q9UHE5 [extracellular] + pmet_HMR_1091 [nucleus] → acetyl-CoA [nucleus] + leukotriene E4 [nucleus] | several | - | NAT8 | -
HMR_1091No24: (No24) | 9.4162e-06 prot_Q9Y234 [extracellular] + pmet_HMR_1091 [nucleus] → acetyl-CoA [nucleus] + leukotriene E4 [nucleus] | several | - | LIPT1 | -
HMR_1091No25: (No25) | 0.00038389 prot_Q8NF37 [extracellular] + pmet_HMR_1091 [nucleus] → acetyl-CoA [nucleus] + leukotriene E4 [nucleus] | several | - | LPCAT1 | -
HMR_1091No26: (No26) | 9.4162e-06 prot_Q9NXF8 [extracellular] + pmet_HMR_1091 [nucleus] → acetyl-CoA [nucleus] + leukotriene E4 [nucleus] | several | - | ZDHHC7 | -
HMR_1091No27: (No27) | 9.4162e-06 prot_Q9C0B5 [extracellular] + pmet_HMR_1091 [nucleus] → acetyl-CoA [nucleus] + leukotriene E4 [nucleus] | several | - | ZDHHC5 | -
HMR_1091No28: (No28) | 9.4162e-06 prot_Q96GR4 [extracellular] + pmet_HMR_1091 [nucleus] → acetyl-CoA [nucleus] + leukotriene E4 [nucleus] | several | - | ZDHHC12 | -
HMR_1091No29: (No29) | 9.4162e-06 prot_Q9NYG2 [extracellular] + pmet_HMR_1091 [nucleus] → acetyl-CoA [nucleus] + leukotriene E4 [nucleus] | several | - | ZDHHC3 | -
HMR_1091No30: (No30) | 9.4162e-06 prot_Q969W1 [extracellular] + pmet_HMR_1091 [nucleus] → acetyl-CoA [nucleus] + leukotriene E4 [nucleus] | several | - | ZDHHC16 | -
HMR_1091No31: (No31) | 9.4162e-06 prot_Q56NI9 [extracellular] + pmet_HMR_1091 [nucleus] → acetyl-CoA [nucleus] + leukotriene E4 [nucleus] | several | - | ESCO2 | -
HMR_1091No32: (No32) | 9.4162e-06 prot_Q6UWP7 [extracellular] + pmet_HMR_1091 [nucleus] → acetyl-CoA [nucleus] + leukotriene E4 [nucleus] | several | - | LCLAT1 | -
HMR_1091No33: (No33) | 0.0015432 prot_P61599 [extracellular] + pmet_HMR_1091 [nucleus] → acetyl-CoA [nucleus] + leukotriene E4 [nucleus] | several | - | NAA20 | -
HMR_1091No34: (No34) | 9.4162e-06 prot_Q6UX98 [extracellular] + pmet_HMR_1091 [nucleus] → acetyl-CoA [nucleus] + leukotriene E4 [nucleus] | several | - | ZDHHC24 | -
HMR_1091No35: (No35) | 9.4162e-06 prot_Q8IZN3 [extracellular] + pmet_HMR_1091 [nucleus] → acetyl-CoA [nucleus] + leukotriene E4 [nucleus] | several | - | ZDHHC14 | -
HMR_1091No36: (No36) | 9.4162e-06 prot_Q8IVQ6 [extracellular] + pmet_HMR_1091 [nucleus] → acetyl-CoA [nucleus] + leukotriene E4 [nucleus] | several | - | ZDHHC21 | -
HMR_1091No37: (No37) | 0.00038389 prot_Q643R3 [extracellular] + pmet_HMR_1091 [nucleus] → acetyl-CoA [nucleus] + leukotriene E4 [nucleus] | several | - | LPCAT4 | -
HMR_1091No38: (No38) | 9.4162e-06 prot_Q8IUH4 [extracellular] + pmet_HMR_1091 [nucleus] → acetyl-CoA [nucleus] + leukotriene E4 [nucleus] | several | - | ZDHHC13 | -
HMR_1091No39: (No39) | 9.4162e-06 prot_Q96T53 [extracellular] + pmet_HMR_1091 [nucleus] → acetyl-CoA [nucleus] + leukotriene E4 [nucleus] | several | - | MBOAT4 | -
HMR_1091No40: (No40) | 9.4162e-06 prot_Q5W0Z9 [extracellular] + pmet_HMR_1091 [nucleus] → acetyl-CoA [nucleus] + leukotriene E4 [nucleus] | several | - | ZDHHC20 | -
HMR_1091No41: (No41) | 9.4162e-06 prot_Q8IYP9 [extracellular] + pmet_HMR_1091 [nucleus] → acetyl-CoA [nucleus] + leukotriene E4 [nucleus] | several | - | ZDHHC23 | -
HMR_1091No42: (No42) | 9.4162e-06 prot_Q8IUH5 [extracellular] + pmet_HMR_1091 [nucleus] → acetyl-CoA [nucleus] + leukotriene E4 [nucleus] | several | - | ZDHHC17 | -
HMR_1091No43: (No43) | 9.4162e-06 prot_Q9Y397 [extracellular] + pmet_HMR_1091 [nucleus] → acetyl-CoA [nucleus] + leukotriene E4 [nucleus] | several | - | ZDHHC9 | -
HMR_1091No44: (No44) | 9.4162e-06 prot_Q9H8X9 [extracellular] + pmet_HMR_1091 [nucleus] → acetyl-CoA [nucleus] + leukotriene E4 [nucleus] | several | - | ZDHHC11 | -
HMR_1091No45: (No45) | 9.4162e-06 prot_Q9NUE0 [extracellular] + pmet_HMR_1091 [nucleus] → acetyl-CoA [nucleus] + leukotriene E4 [nucleus] | several | - | ZDHHC18 | -
HMR_1091No46: (No46) | 9.4162e-06 prot_Q93015 [extracellular] + pmet_HMR_1091 [nucleus] → acetyl-CoA [nucleus] + leukotriene E4 [nucleus] | several | - | NAA80 | -
arm_HMR_1098: (arm) | 13,14-dihydro-15-oxo-lipoxin A4 + NADP+ → pmet_HMR_1098 | cytosol | - | HSD3B7 or DHRS2 or RDH10 or CBR4 or CTBP1 or RDH13 or BDH2 or HSD11B1L or HSD11B2 or WWOX or AKR1C1 or ADH5 or AKR1B10 or HSD17B11 or AKR1C4 or HSD17B8 or AKR1B15 or RDH14 | -
HMR_1098No1: (No1) | 0.0015753 prot_Q9H2F3 [extracellular] + pmet_HMR_1098 [cytosol] → 15-oxo-lipoxin A4 [cytosol] + H+ [cytosol] + NADPH [cytosol] | several | - | HSD3B7 | -
arm_HMR_1098_REV: (reversible) (arm) | 15-oxo-lipoxin A4 + H+ + NADPH → pmet_HMR_1098_REV | cytosol | - | HSD3B7 or DHRS2 or RDH10 or CBR4 or CTBP1 or RDH13 or BDH2 or HSD11B1L or HSD11B2 or WWOX or AKR1C1 or ADH5 or AKR1B10 or HSD17B11 or AKR1C4 or HSD17B8 or AKR1B15 or RDH14 | -
HMR_1098_REVNo1: (reversible) (No1) | 0.0015753 prot_Q9H2F3 [extracellular] + pmet_HMR_1098_REV [cytosol] → 13,14-dihydro-15-oxo-lipoxin A4 [cytosol] + NADP+ [cytosol] | several | - | HSD3B7 | -
HMR_1098_REVNo2: (reversible) (No2) | 1.5518e-06 prot_Q13268 [extracellular] + pmet_HMR_1098_REV [cytosol] → 13,14-dihydro-15-oxo-lipoxin A4 [cytosol] + NADP+ [cytosol] | several | - | DHRS2 | -
HMR_1098_REVNo3: (reversible) (No3) | 0.50505 prot_Q8IZV5 [extracellular] + pmet_HMR_1098_REV [cytosol] → 13,14-dihydro-15-oxo-lipoxin A4 [cytosol] + NADP+ [cytosol] | several | - | RDH10 | -
HMR_1098_REVNo4: (reversible) (No4) | 1.5518e-06 prot_Q8N4T8 [extracellular] + pmet_HMR_1098_REV [cytosol] → 13,14-dihydro-15-oxo-lipoxin A4 [cytosol] + NADP+ [cytosol] | several | - | CBR4 | -
HMR_1098_REVNo5: (reversible) (No5) | 1.5518e-06 prot_Q13363 [extracellular] + pmet_HMR_1098_REV [cytosol] → 13,14-dihydro-15-oxo-lipoxin A4 [cytosol] + NADP+ [cytosol] | several | - | CTBP1 | -
HMR_1098_REVNo6: (reversible) (No6) | 1.5518e-06 prot_Q8NBN7 [extracellular] + pmet_HMR_1098_REV [cytosol] → 13,14-dihydro-15-oxo-lipoxin A4 [cytosol] + NADP+ [cytosol] | several | - | RDH13 | -
HMR_1098_REVNo7: (reversible) (No7) | 0.00054825 prot_Q9BUT1 [extracellular] + pmet_HMR_1098_REV [cytosol] → 13,14-dihydro-15-oxo-lipoxin A4 [cytosol] + NADP+ [cytosol] | several | - | BDH2 | -
HMR_1098_REVNo8: (reversible) (No8) | 1.5518e-06 prot_Q7Z5J1 [extracellular] + pmet_HMR_1098_REV [cytosol] → 13,14-dihydro-15-oxo-lipoxin A4 [cytosol] + NADP+ [cytosol] | several | - | HSD11B1L | -
HMR_1098_REVNo9: (reversible) (No9) | 1.5518e-06 prot_P80365 [extracellular] + pmet_HMR_1098_REV [cytosol] → 13,14-dihydro-15-oxo-lipoxin A4 [cytosol] + NADP+ [cytosol] | several | - | HSD11B2 | -
HMR_1098_REVNo10: (reversible) (No10) | 1.5518e-06 prot_Q9NZC7 [extracellular] + pmet_HMR_1098_REV [cytosol] → 13,14-dihydro-15-oxo-lipoxin A4 [cytosol] + NADP+ [cytosol] | several | - | WWOX | -
HMR_1098_REVNo11: (reversible) (No11) | 0.00019425 prot_Q04828 [extracellular] + pmet_HMR_1098_REV [cytosol] → 13,14-dihydro-15-oxo-lipoxin A4 [cytosol] + NADP+ [cytosol] | several | - | AKR1C1 | -
HMR_1098_REVNo12: (reversible) (No12) | 5.7774e-08 prot_P11766 [extracellular] + pmet_HMR_1098_REV [cytosol] → 13,14-dihydro-15-oxo-lipoxin A4 [cytosol] + NADP+ [cytosol] | several | - | ADH5 | -
HMR_1098_REVNo13: (reversible) (No13) | 1.5518e-06 prot_O60218 [extracellular] + pmet_HMR_1098_REV [cytosol] → 13,14-dihydro-15-oxo-lipoxin A4 [cytosol] + NADP+ [cytosol] | several | - | AKR1B10 | -
HMR_1098_REVNo14: (reversible) (No14) | 4.7893e-05 prot_Q8NBQ5 [extracellular] + pmet_HMR_1098_REV [cytosol] → 13,14-dihydro-15-oxo-lipoxin A4 [cytosol] + NADP+ [cytosol] | several | - | HSD17B11 | -
HMR_1098_REVNo15: (reversible) (No15) | 0.0036075 prot_P17516 [extracellular] + pmet_HMR_1098_REV [cytosol] → 13,14-dihydro-15-oxo-lipoxin A4 [cytosol] + NADP+ [cytosol] | several | - | AKR1C4 | -
HMR_1098_REVNo16: (reversible) (No16) | 4.7893e-05 prot_Q92506 [extracellular] + pmet_HMR_1098_REV [cytosol] → 13,14-dihydro-15-oxo-lipoxin A4 [cytosol] + NADP+ [cytosol] | several | - | HSD17B8 | -
HMR_1098_REVNo17: (reversible) (No17) | 4.7893e-05 prot_C9JRZ8 [extracellular] + pmet_HMR_1098_REV [cytosol] → 13,14-dihydro-15-oxo-lipoxin A4 [cytosol] + NADP+ [cytosol] | several | - | AKR1B15 | -
HMR_1098_REVNo18: (reversible) (No18) | 1.5518e-06 prot_Q9HBH5 [extracellular] + pmet_HMR_1098_REV [cytosol] → 13,14-dihydro-15-oxo-lipoxin A4 [cytosol] + NADP+ [cytosol] | several | - | RDH14 | -
HMR_1098No2: (No2) | 1.1067e-06 prot_Q13268 [extracellular] + pmet_HMR_1098 [cytosol] → 15-oxo-lipoxin A4 [cytosol] + H+ [cytosol] + NADPH [cytosol] | several | - | DHRS2 | -
HMR_1098No3: (No3) | 0.15432 prot_Q8IZV5 [extracellular] + pmet_HMR_1098 [cytosol] → 15-oxo-lipoxin A4 [cytosol] + H+ [cytosol] + NADPH [cytosol] | several | - | RDH10 | -
HMR_1098No4: (No4) | 1.1067e-06 prot_Q8N4T8 [extracellular] + pmet_HMR_1098 [cytosol] → 15-oxo-lipoxin A4 [cytosol] + H+ [cytosol] + NADPH [cytosol] | several | - | CBR4 | -
HMR_1098No5: (No5) | 1.1067e-06 prot_Q13363 [extracellular] + pmet_HMR_1098 [cytosol] → 15-oxo-lipoxin A4 [cytosol] + H+ [cytosol] + NADPH [cytosol] | several | - | CTBP1 | -
HMR_1098No6: (No6) | 1.1067e-06 prot_Q8NBN7 [extracellular] + pmet_HMR_1098 [cytosol] → 15-oxo-lipoxin A4 [cytosol] + H+ [cytosol] + NADPH [cytosol] | several | - | RDH13 | -
HMR_1098No7: (No7) | 0.00054825 prot_Q9BUT1 [extracellular] + pmet_HMR_1098 [cytosol] → 15-oxo-lipoxin A4 [cytosol] + H+ [cytosol] + NADPH [cytosol] | several | - | BDH2 | -
HMR_1098No8: (No8) | 1.1067e-06 prot_Q7Z5J1 [extracellular] + pmet_HMR_1098 [cytosol] → 15-oxo-lipoxin A4 [cytosol] + H+ [cytosol] + NADPH [cytosol] | several | - | HSD11B1L | -
HMR_1098No9: (No9) | 1.1067e-06 prot_P80365 [extracellular] + pmet_HMR_1098 [cytosol] → 15-oxo-lipoxin A4 [cytosol] + H+ [cytosol] + NADPH [cytosol] | several | - | HSD11B2 | -
HMR_1098No10: (No10) | 1.1067e-06 prot_Q9NZC7 [extracellular] + pmet_HMR_1098 [cytosol] → 15-oxo-lipoxin A4 [cytosol] + H+ [cytosol] + NADPH [cytosol] | several | - | WWOX | -
HMR_1098No11: (No11) | 0.00018275 prot_Q04828 [extracellular] + pmet_HMR_1098 [cytosol] → 15-oxo-lipoxin A4 [cytosol] + H+ [cytosol] + NADPH [cytosol] | several | - | AKR1C1 | -
HMR_1098No12: (No12) | 9.812e-07 prot_P11766 [extracellular] + pmet_HMR_1098 [cytosol] → 15-oxo-lipoxin A4 [cytosol] + H+ [cytosol] + NADPH [cytosol] | several | - | ADH5 | -
HMR_1098No13: (No13) | 1.1067e-06 prot_O60218 [extracellular] + pmet_HMR_1098 [cytosol] → 15-oxo-lipoxin A4 [cytosol] + H+ [cytosol] + NADPH [cytosol] | several | - | AKR1B10 | -
HMR_1098No14: (No14) | 4.7893e-05 prot_Q8NBQ5 [extracellular] + pmet_HMR_1098 [cytosol] → 15-oxo-lipoxin A4 [cytosol] + H+ [cytosol] + NADPH [cytosol] | several | - | HSD17B11 | -
HMR_1098No15: (No15) | 1.1067e-06 prot_P17516 [extracellular] + pmet_HMR_1098 [cytosol] → 15-oxo-lipoxin A4 [cytosol] + H+ [cytosol] + NADPH [cytosol] | several | - | AKR1C4 | -
HMR_1098No16: (No16) | 4.7893e-05 prot_Q92506 [extracellular] + pmet_HMR_1098 [cytosol] → 15-oxo-lipoxin A4 [cytosol] + H+ [cytosol] + NADPH [cytosol] | several | - | HSD17B8 | -
HMR_1098No17: (No17) | 4.7893e-05 prot_C9JRZ8 [extracellular] + pmet_HMR_1098 [cytosol] → 15-oxo-lipoxin A4 [cytosol] + H+ [cytosol] + NADPH [cytosol] | several | - | AKR1B15 | -
HMR_1098No18: (No18) | 1.1067e-06 prot_Q9HBH5 [extracellular] + pmet_HMR_1098 [cytosol] → 15-oxo-lipoxin A4 [cytosol] + H+ [cytosol] + NADPH [cytosol] | several | - | RDH14 | -
arm_HMR_1116: (arm) | 12-oxo-10,11-dihydro-20-COOH-LTB4 + NADP+ → pmet_HMR_1116 | cytosol | - | DHRS4 or CBR1 | -
HMR_1116No1: (No1) | 1.1431e-06 prot_Q9BTZ2 [extracellular] + pmet_HMR_1116 [cytosol] → 12-oxo-20-carboxy-LTB4 [cytosol] + H+ [cytosol] + NADPH [cytosol] | several | - | DHRS4 | -
arm_HMR_1116_REV: (reversible) (arm) | 12-oxo-20-carboxy-LTB4 + H+ + NADPH → pmet_HMR_1116_REV | cytosol | - | DHRS4 or CBR1 | -
HMR_1116_REVNo1: (reversible) (No1) | 1.5518e-06 prot_Q9BTZ2 [extracellular] + pmet_HMR_1116_REV [cytosol] → 12-oxo-10,11-dihydro-20-COOH-LTB4 [cytosol] + NADP+ [cytosol] | several | - | DHRS4 | -
HMR_1116_REVNo2: (reversible) (No2) | 1.5518e-06 prot_P16152 [extracellular] + pmet_HMR_1116_REV [cytosol] → 12-oxo-10,11-dihydro-20-COOH-LTB4 [cytosol] + NADP+ [cytosol] | several | - | CBR1 | -
HMR_1116No2: (No2) | 1.1431e-06 prot_P16152 [extracellular] + pmet_HMR_1116 [cytosol] → 12-oxo-20-carboxy-LTB4 [cytosol] + H+ [cytosol] + NADPH [cytosol] | several | - | CBR1 | -
arm_HMR_1117: (arm) | 12-oxo-10,11-dihydro-20-COOH-LTB4 + NADP+ → pmet_HMR_1117 | endoplasmic reticulum | - | DHRS4 or CBR1 | -
HMR_1117No1: (No1) | 1.1431e-06 prot_Q9BTZ2 [extracellular] + pmet_HMR_1117 [endoplasmic reticulum] → 12-oxo-20-carboxy-LTB4 [endoplasmic reticulum] + H+ [endoplasmic reticulum] + NADPH [endoplasmic reticulum] | several | - | DHRS4 | -
arm_HMR_1117_REV: (reversible) (arm) | 12-oxo-20-carboxy-LTB4 + H+ + NADPH → pmet_HMR_1117_REV | endoplasmic reticulum | - | DHRS4 or CBR1 | -
HMR_1117_REVNo1: (reversible) (No1) | 1.5518e-06 prot_Q9BTZ2 [extracellular] + pmet_HMR_1117_REV [endoplasmic reticulum] → 12-oxo-10,11-dihydro-20-COOH-LTB4 [endoplasmic reticulum] + NADP+ [endoplasmic reticulum] | several | - | DHRS4 | -
HMR_1117_REVNo2: (reversible) (No2) | 1.5518e-06 prot_P16152 [extracellular] + pmet_HMR_1117_REV [endoplasmic reticulum] → 12-oxo-10,11-dihydro-20-COOH-LTB4 [endoplasmic reticulum] + NADP+ [endoplasmic reticulum] | several | - | CBR1 | -
HMR_1117No2: (No2) | 1.1431e-06 prot_P16152 [extracellular] + pmet_HMR_1117 [endoplasmic reticulum] → 12-oxo-20-carboxy-LTB4 [endoplasmic reticulum] + H+ [endoplasmic reticulum] + NADPH [endoplasmic reticulum] | several | - | CBR1 | -
arm_HMR_1146: (arm) | 5-oxo-6-trans-LTB4 + H+ + NADPH → pmet_HMR_1146 | cytosol | - | DHRS4 or CBR1 | -
HMR_1146No1: (No1) | 1.5518e-06 prot_Q9BTZ2 [extracellular] + pmet_HMR_1146 [cytosol] → 6-trans-LTB4 [cytosol] + NADP+ [cytosol] | several | - | DHRS4 | -
arm_HMR_1146_REV: (reversible) (arm) | 6-trans-LTB4 + NADP+ → pmet_HMR_1146_REV | cytosol | - | DHRS4 or CBR1 | -
HMR_1146_REVNo1: (reversible) (No1) | 1.1431e-06 prot_Q9BTZ2 [extracellular] + pmet_HMR_1146_REV [cytosol] → 5-oxo-6-trans-LTB4 [cytosol] + H+ [cytosol] + NADPH [cytosol] | several | - | DHRS4 | -
arm_HMR_1149: (arm) | 5-oxo-6-trans-LTB4 + H+ + NADPH → pmet_HMR_1149 | cytosol | - | CYP2D6 or CYP3A5 or CYP19A1 or CYP1A1 or CYP3A7 or CYP2S1 or CYP4F11 or CYP4F12 | -
HMR_1149No1: (No1) | 2.1786e-05 prot_P10635 [extracellular] + pmet_HMR_1149 [cytosol] → 6,7-dihydro-5-oxo-LTB4 [cytosol] + NADP+ [cytosol] | several | - | CYP2D6 | -
arm_HMR_1153: (arm) | 6,7-dihydro-5-oxo-LTB4 + H+ + NADPH → pmet_HMR_1153 | cytosol | - | CYP2D6 or CYP3A5 or CYP19A1 or CYP1A1 or CYP3A7 or CYP2S1 or CYP4F11 or CYP4F12 | -
HMR_1153No1: (No1) | 2.1786e-05 prot_P10635 [extracellular] + pmet_HMR_1153 [cytosol] → 6,7-dihydro-LTB4 [cytosol] + NADP+ [cytosol] | several | - | CYP2D6 | -
arm_HMR_1153_REV: (reversible) (arm) | 6,7-dihydro-LTB4 + NADP+ → pmet_HMR_1153_REV | cytosol | - | CYP2D6 or CYP3A5 or CYP19A1 or CYP1A1 or CYP3A7 or CYP2S1 or CYP4F11 or CYP4F12 | -
HMR_1153_REVNo1: (reversible) (No1) | 2.2694e-06 prot_P10635 [extracellular] + pmet_HMR_1153_REV [cytosol] → 6,7-dihydro-5-oxo-LTB4 [cytosol] + H+ [cytosol] + NADPH [cytosol] | several | - | CYP2D6 | -
arm_HMR_1149_REV: (reversible) (arm) | 6,7-dihydro-5-oxo-LTB4 + NADP+ → pmet_HMR_1149_REV | cytosol | - | CYP2D6 or CYP3A5 or CYP19A1 or CYP1A1 or CYP3A7 or CYP2S1 or CYP4F11 or CYP4F12 | -
HMR_1149_REVNo1: (reversible) (No1) | 2.2694e-06 prot_P10635 [extracellular] + pmet_HMR_1149_REV [cytosol] → 5-oxo-6-trans-LTB4 [cytosol] + H+ [cytosol] + NADPH [cytosol] | several | - | CYP2D6 | -
HMR_1149_REVNo2: (reversible) (No2) | 2.2694e-06 prot_P20815 [extracellular] + pmet_HMR_1149_REV [cytosol] → 5-oxo-6-trans-LTB4 [cytosol] + H+ [cytosol] + NADPH [cytosol] | several | - | CYP3A5 | -
HMR_1149_REVNo3: (reversible) (No3) | 5.3163e-06 prot_P11511 [extracellular] + pmet_HMR_1149_REV [cytosol] → 5-oxo-6-trans-LTB4 [cytosol] + H+ [cytosol] + NADPH [cytosol] | several | - | CYP19A1 | -
HMR_1149_REVNo4: (reversible) (No4) | 2.2694e-06 prot_P04798 [extracellular] + pmet_HMR_1149_REV [cytosol] → 5-oxo-6-trans-LTB4 [cytosol] + H+ [cytosol] + NADPH [cytosol] | several | - | CYP1A1 | -
HMR_1149_REVNo5: (reversible) (No5) | 2.2694e-06 prot_P24462 [extracellular] + pmet_HMR_1149_REV [cytosol] → 5-oxo-6-trans-LTB4 [cytosol] + H+ [cytosol] + NADPH [cytosol] | several | - | CYP3A7 | -
HMR_1149_REVNo6: (reversible) (No6) | 2.2694e-06 prot_Q96SQ9 [extracellular] + pmet_HMR_1149_REV [cytosol] → 5-oxo-6-trans-LTB4 [cytosol] + H+ [cytosol] + NADPH [cytosol] | several | - | CYP2S1 | -
HMR_1149_REVNo7: (reversible) (No7) | 6.5669e-06 prot_Q9HBI6 [extracellular] + pmet_HMR_1149_REV [cytosol] → 5-oxo-6-trans-LTB4 [cytosol] + H+ [cytosol] + NADPH [cytosol] | several | - | CYP4F11 | -
HMR_1149_REVNo8: (reversible) (No8) | 2.2694e-06 prot_Q9HCS2 [extracellular] + pmet_HMR_1149_REV [cytosol] → 5-oxo-6-trans-LTB4 [cytosol] + H+ [cytosol] + NADPH [cytosol] | several | - | CYP4F12 | -
arm_HMR_1157_REV: (reversible) (arm) | 6,7-dihydro-5-oxo-LTB4 + ATP + CoA → pmet_HMR_1157_REV | cytosol | - | ACSL4 or ACSL3 or SLC27A2 or ACSL1 or ACSL6 or ACSL5 | -
HMR_1157_REVNo1: (reversible) (No1) | 0.0095785 prot_O60488 [extracellular] + pmet_HMR_1157_REV [cytosol] → 5-oxo-12(R)-hydroxy-eicosa-(8E,10E,14Z)-trienoyl-CoA [cytosol] + AMP [cytosol] + PPi [cytosol] | several | - | ACSL4 | -
arm_HMR_1157: (arm) | 5-oxo-12(R)-hydroxy-eicosa-(8E,10E,14Z)-trienoyl-CoA + AMP + PPi → pmet_HMR_1157 | cytosol | - | ACSL4 or ACSL3 or SLC27A2 or ACSL1 or ACSL6 or ACSL5 | -
HMR_1157No1: (No1) | 0.00023148 prot_O60488 [extracellular] + pmet_HMR_1157 [cytosol] → 6,7-dihydro-5-oxo-LTB4 [cytosol] + ATP [cytosol] + CoA [cytosol] | several | - | ACSL4 | -
HMR_1157No2: (No2) | 0.00023148 prot_O95573 [extracellular] + pmet_HMR_1157 [cytosol] → 6,7-dihydro-5-oxo-LTB4 [cytosol] + ATP [cytosol] + CoA [cytosol] | several | - | ACSL3 | -
HMR_1157No3: (No3) | 0.00023148 prot_O14975 [extracellular] + pmet_HMR_1157 [cytosol] → 6,7-dihydro-5-oxo-LTB4 [cytosol] + ATP [cytosol] + CoA [cytosol] | several | - | SLC27A2 | -
HMR_1157No4: (No4) | 0.00023148 prot_P33121 [extracellular] + pmet_HMR_1157 [cytosol] → 6,7-dihydro-5-oxo-LTB4 [cytosol] + ATP [cytosol] + CoA [cytosol] | several | - | ACSL1 | -
HMR_1157No5: (No5) | 0.00023148 prot_Q9UKU0 [extracellular] + pmet_HMR_1157 [cytosol] → 6,7-dihydro-5-oxo-LTB4 [cytosol] + ATP [cytosol] + CoA [cytosol] | several | - | ACSL6 | -
HMR_1157No6: (No6) | 0.00023148 prot_Q9ULC5 [extracellular] + pmet_HMR_1157 [cytosol] → 6,7-dihydro-5-oxo-LTB4 [cytosol] + ATP [cytosol] + CoA [cytosol] | several | - | ACSL5 | -
HMR_1157_REVNo2: (reversible) (No2) | 0.0095785 prot_O95573 [extracellular] + pmet_HMR_1157_REV [cytosol] → 5-oxo-12(R)-hydroxy-eicosa-(8E,10E,14Z)-trienoyl-CoA [cytosol] + AMP [cytosol] + PPi [cytosol] | several | - | ACSL3 | -
HMR_1157_REVNo3: (reversible) (No3) | 0.0095785 prot_O14975 [extracellular] + pmet_HMR_1157_REV [cytosol] → 5-oxo-12(R)-hydroxy-eicosa-(8E,10E,14Z)-trienoyl-CoA [cytosol] + AMP [cytosol] + PPi [cytosol] | several | - | SLC27A2 | -
HMR_1157_REVNo4: (reversible) (No4) | 0.0095785 prot_P33121 [extracellular] + pmet_HMR_1157_REV [cytosol] → 5-oxo-12(R)-hydroxy-eicosa-(8E,10E,14Z)-trienoyl-CoA [cytosol] + AMP [cytosol] + PPi [cytosol] | several | - | ACSL1 | -
HMR_1157_REVNo5: (reversible) (No5) | 0.0095785 prot_Q9UKU0 [extracellular] + pmet_HMR_1157_REV [cytosol] → 5-oxo-12(R)-hydroxy-eicosa-(8E,10E,14Z)-trienoyl-CoA [cytosol] + AMP [cytosol] + PPi [cytosol] | several | - | ACSL6 | -
HMR_1157_REVNo6: (reversible) (No6) | 0.0095785 prot_Q9ULC5 [extracellular] + pmet_HMR_1157_REV [cytosol] → 5-oxo-12(R)-hydroxy-eicosa-(8E,10E,14Z)-trienoyl-CoA [cytosol] + AMP [cytosol] + PPi [cytosol] | several | - | ACSL5 | -
HMR_1153_REVNo2: (reversible) (No2) | 2.2694e-06 prot_P20815 [extracellular] + pmet_HMR_1153_REV [cytosol] → 6,7-dihydro-5-oxo-LTB4 [cytosol] + H+ [cytosol] + NADPH [cytosol] | several | - | CYP3A5 | -
HMR_1153_REVNo3: (reversible) (No3) | 5.3163e-06 prot_P11511 [extracellular] + pmet_HMR_1153_REV [cytosol] → 6,7-dihydro-5-oxo-LTB4 [cytosol] + H+ [cytosol] + NADPH [cytosol] | several | - | CYP19A1 | -
HMR_1153_REVNo4: (reversible) (No4) | 2.2694e-06 prot_P04798 [extracellular] + pmet_HMR_1153_REV [cytosol] → 6,7-dihydro-5-oxo-LTB4 [cytosol] + H+ [cytosol] + NADPH [cytosol] | several | - | CYP1A1 | -
HMR_1153_REVNo5: (reversible) (No5) | 2.2694e-06 prot_P24462 [extracellular] + pmet_HMR_1153_REV [cytosol] → 6,7-dihydro-5-oxo-LTB4 [cytosol] + H+ [cytosol] + NADPH [cytosol] | several | - | CYP3A7 | -
HMR_1153_REVNo6: (reversible) (No6) | 2.2694e-06 prot_Q96SQ9 [extracellular] + pmet_HMR_1153_REV [cytosol] → 6,7-dihydro-5-oxo-LTB4 [cytosol] + H+ [cytosol] + NADPH [cytosol] | several | - | CYP2S1 | -
HMR_1153_REVNo7: (reversible) (No7) | 6.5669e-06 prot_Q9HBI6 [extracellular] + pmet_HMR_1153_REV [cytosol] → 6,7-dihydro-5-oxo-LTB4 [cytosol] + H+ [cytosol] + NADPH [cytosol] | several | - | CYP4F11 | -
HMR_1153_REVNo8: (reversible) (No8) | 2.2694e-06 prot_Q9HCS2 [extracellular] + pmet_HMR_1153_REV [cytosol] → 6,7-dihydro-5-oxo-LTB4 [cytosol] + H+ [cytosol] + NADPH [cytosol] | several | - | CYP4F12 | -
HMR_1153No2: (No2) | 2.1786e-05 prot_P20815 [extracellular] + pmet_HMR_1153 [cytosol] → 6,7-dihydro-LTB4 [cytosol] + NADP+ [cytosol] | several | - | CYP3A5 | -
HMR_1153No3: (No3) | 5.3163e-06 prot_P11511 [extracellular] + pmet_HMR_1153 [cytosol] → 6,7-dihydro-LTB4 [cytosol] + NADP+ [cytosol] | several | - | CYP19A1 | -
HMR_1153No4: (No4) | 2.1786e-05 prot_P04798 [extracellular] + pmet_HMR_1153 [cytosol] → 6,7-dihydro-LTB4 [cytosol] + NADP+ [cytosol] | several | - | CYP1A1 | -
HMR_1153No5: (No5) | 2.1786e-05 prot_P24462 [extracellular] + pmet_HMR_1153 [cytosol] → 6,7-dihydro-LTB4 [cytosol] + NADP+ [cytosol] | several | - | CYP3A7 | -
HMR_1153No6: (No6) | 2.1786e-05 prot_Q96SQ9 [extracellular] + pmet_HMR_1153 [cytosol] → 6,7-dihydro-LTB4 [cytosol] + NADP+ [cytosol] | several | - | CYP2S1 | -
HMR_1153No7: (No7) | 0.0006065 prot_Q9HBI6 [extracellular] + pmet_HMR_1153 [cytosol] → 6,7-dihydro-LTB4 [cytosol] + NADP+ [cytosol] | several | - | CYP4F11 | -
HMR_1153No8: (No8) | 2.1786e-05 prot_Q9HCS2 [extracellular] + pmet_HMR_1153 [cytosol] → 6,7-dihydro-LTB4 [cytosol] + NADP+ [cytosol] | several | - | CYP4F12 | -
HMR_1149No2: (No2) | 2.1786e-05 prot_P20815 [extracellular] + pmet_HMR_1149 [cytosol] → 6,7-dihydro-5-oxo-LTB4 [cytosol] + NADP+ [cytosol] | several | - | CYP3A5 | -
HMR_1149No3: (No3) | 5.3163e-06 prot_P11511 [extracellular] + pmet_HMR_1149 [cytosol] → 6,7-dihydro-5-oxo-LTB4 [cytosol] + NADP+ [cytosol] | several | - | CYP19A1 | -
HMR_1149No4: (No4) | 2.1786e-05 prot_P04798 [extracellular] + pmet_HMR_1149 [cytosol] → 6,7-dihydro-5-oxo-LTB4 [cytosol] + NADP+ [cytosol] | several | - | CYP1A1 | -
HMR_1149No5: (No5) | 2.1786e-05 prot_P24462 [extracellular] + pmet_HMR_1149 [cytosol] → 6,7-dihydro-5-oxo-LTB4 [cytosol] + NADP+ [cytosol] | several | - | CYP3A7 | -
HMR_1149No6: (No6) | 2.1786e-05 prot_Q96SQ9 [extracellular] + pmet_HMR_1149 [cytosol] → 6,7-dihydro-5-oxo-LTB4 [cytosol] + NADP+ [cytosol] | several | - | CYP2S1 | -
HMR_1149No7: (No7) | 0.0006065 prot_Q9HBI6 [extracellular] + pmet_HMR_1149 [cytosol] → 6,7-dihydro-5-oxo-LTB4 [cytosol] + NADP+ [cytosol] | several | - | CYP4F11 | -
HMR_1149No8: (No8) | 2.1786e-05 prot_Q9HCS2 [extracellular] + pmet_HMR_1149 [cytosol] → 6,7-dihydro-5-oxo-LTB4 [cytosol] + NADP+ [cytosol] | several | - | CYP4F12 | -
HMR_1146_REVNo2: (reversible) (No2) | 1.1431e-06 prot_P16152 [extracellular] + pmet_HMR_1146_REV [cytosol] → 5-oxo-6-trans-LTB4 [cytosol] + H+ [cytosol] + NADPH [cytosol] | several | - | CBR1 | -
HMR_1146No2: (No2) | 1.5518e-06 prot_P16152 [extracellular] + pmet_HMR_1146 [cytosol] → 6-trans-LTB4 [cytosol] + NADP+ [cytosol] | several | - | CBR1 | -
arm_HMR_1147: (arm) | 5-oxo-6-trans-LTB4 + H+ + NADPH → pmet_HMR_1147 | mitochondria | - | DHRS4 or CBR1 | -
HMR_1147No1: (No1) | 1.5518e-06 prot_Q9BTZ2 [extracellular] + pmet_HMR_1147 [mitochondria] → 6-trans-LTB4 [mitochondria] + NADP+ [mitochondria] | several | - | DHRS4 | -
arm_HMR_1147_REV: (reversible) (arm) | 6-trans-LTB4 + NADP+ → pmet_HMR_1147_REV | mitochondria | - | DHRS4 or CBR1 | -
HMR_1147_REVNo1: (reversible) (No1) | 1.1431e-06 prot_Q9BTZ2 [extracellular] + pmet_HMR_1147_REV [mitochondria] → 5-oxo-6-trans-LTB4 [mitochondria] + H+ [mitochondria] + NADPH [mitochondria] | several | - | DHRS4 | -
arm_HMR_1150: (arm) | 5-oxo-6-trans-LTB4 + H+ + NADPH → pmet_HMR_1150 | mitochondria | - | CYP2D6 or CYP3A5 or CYP19A1 or CYP1A1 or CYP3A7 or CYP2S1 or CYP4F11 or CYP4F12 | -
HMR_1150No1: (No1) | 2.1786e-05 prot_P10635 [extracellular] + pmet_HMR_1150 [mitochondria] → 6,7-dihydro-5-oxo-LTB4 [mitochondria] + NADP+ [mitochondria] | several | - | CYP2D6 | -
arm_HMR_1154: (arm) | 6,7-dihydro-5-oxo-LTB4 + H+ + NADPH → pmet_HMR_1154 | mitochondria | - | CYP2D6 or CYP3A5 or CYP19A1 or CYP1A1 or CYP3A7 or CYP2S1 or CYP4F11 or CYP4F12 | -
HMR_1154No1: (No1) | 2.1786e-05 prot_P10635 [extracellular] + pmet_HMR_1154 [mitochondria] → 6,7-dihydro-LTB4 [mitochondria] + NADP+ [mitochondria] | several | - | CYP2D6 | -
arm_HMR_1154_REV: (reversible) (arm) | 6,7-dihydro-LTB4 + NADP+ → pmet_HMR_1154_REV | mitochondria | - | CYP2D6 or CYP3A5 or CYP19A1 or CYP1A1 or CYP3A7 or CYP2S1 or CYP4F11 or CYP4F12 | -
HMR_1154_REVNo1: (reversible) (No1) | 2.2694e-06 prot_P10635 [extracellular] + pmet_HMR_1154_REV [mitochondria] → 6,7-dihydro-5-oxo-LTB4 [mitochondria] + H+ [mitochondria] + NADPH [mitochondria] | several | - | CYP2D6 | -
arm_HMR_1150_REV: (reversible) (arm) | 6,7-dihydro-5-oxo-LTB4 + NADP+ → pmet_HMR_1150_REV | mitochondria | - | CYP2D6 or CYP3A5 or CYP19A1 or CYP1A1 or CYP3A7 or CYP2S1 or CYP4F11 or CYP4F12 | -
HMR_1150_REVNo1: (reversible) (No1) | 2.2694e-06 prot_P10635 [extracellular] + pmet_HMR_1150_REV [mitochondria] → 5-oxo-6-trans-LTB4 [mitochondria] + H+ [mitochondria] + NADPH [mitochondria] | several | - | CYP2D6 | -
HMR_1150_REVNo2: (reversible) (No2) | 2.2694e-06 prot_P20815 [extracellular] + pmet_HMR_1150_REV [mitochondria] → 5-oxo-6-trans-LTB4 [mitochondria] + H+ [mitochondria] + NADPH [mitochondria] | several | - | CYP3A5 | -
HMR_1150_REVNo3: (reversible) (No3) | 5.3163e-06 prot_P11511 [extracellular] + pmet_HMR_1150_REV [mitochondria] → 5-oxo-6-trans-LTB4 [mitochondria] + H+ [mitochondria] + NADPH [mitochondria] | several | - | CYP19A1 | -
HMR_1150_REVNo4: (reversible) (No4) | 2.2694e-06 prot_P04798 [extracellular] + pmet_HMR_1150_REV [mitochondria] → 5-oxo-6-trans-LTB4 [mitochondria] + H+ [mitochondria] + NADPH [mitochondria] | several | - | CYP1A1 | -
HMR_1150_REVNo5: (reversible) (No5) | 2.2694e-06 prot_P24462 [extracellular] + pmet_HMR_1150_REV [mitochondria] → 5-oxo-6-trans-LTB4 [mitochondria] + H+ [mitochondria] + NADPH [mitochondria] | several | - | CYP3A7 | -
HMR_1150_REVNo6: (reversible) (No6) | 2.2694e-06 prot_Q96SQ9 [extracellular] + pmet_HMR_1150_REV [mitochondria] → 5-oxo-6-trans-LTB4 [mitochondria] + H+ [mitochondria] + NADPH [mitochondria] | several | - | CYP2S1 | -
HMR_1150_REVNo7: (reversible) (No7) | 6.5669e-06 prot_Q9HBI6 [extracellular] + pmet_HMR_1150_REV [mitochondria] → 5-oxo-6-trans-LTB4 [mitochondria] + H+ [mitochondria] + NADPH [mitochondria] | several | - | CYP4F11 | -
HMR_1150_REVNo8: (reversible) (No8) | 2.2694e-06 prot_Q9HCS2 [extracellular] + pmet_HMR_1150_REV [mitochondria] → 5-oxo-6-trans-LTB4 [mitochondria] + H+ [mitochondria] + NADPH [mitochondria] | several | - | CYP4F12 | -
arm_HMR_1158_REV: (reversible) (arm) | 6,7-dihydro-5-oxo-LTB4 + ATP + CoA → pmet_HMR_1158_REV | mitochondria | - | ACSL4 or ACSL3 or SLC27A2 or ACSL1 or ACSL6 or ACSL5 | -
HMR_1158_REVNo1: (reversible) (No1) | 0.0095785 prot_O60488 [extracellular] + pmet_HMR_1158_REV [mitochondria] → 5-oxo-12(R)-hydroxy-eicosa-(8E,10E,14Z)-trienoyl-CoA [mitochondria] + AMP [mitochondria] + PPi [mitochondria] | several | - | ACSL4 | -
arm_HMR_1158: (arm) | 5-oxo-12(R)-hydroxy-eicosa-(8E,10E,14Z)-trienoyl-CoA + AMP + PPi → pmet_HMR_1158 | mitochondria | - | ACSL4 or ACSL3 or SLC27A2 or ACSL1 or ACSL6 or ACSL5 | -
HMR_1158No1: (No1) | 0.00023148 prot_O60488 [extracellular] + pmet_HMR_1158 [mitochondria] → 6,7-dihydro-5-oxo-LTB4 [mitochondria] + ATP [mitochondria] + CoA [mitochondria] | several | - | ACSL4 | -
HMR_1158No2: (No2) | 0.00023148 prot_O95573 [extracellular] + pmet_HMR_1158 [mitochondria] → 6,7-dihydro-5-oxo-LTB4 [mitochondria] + ATP [mitochondria] + CoA [mitochondria] | several | - | ACSL3 | -
HMR_1158No3: (No3) | 0.00023148 prot_O14975 [extracellular] + pmet_HMR_1158 [mitochondria] → 6,7-dihydro-5-oxo-LTB4 [mitochondria] + ATP [mitochondria] + CoA [mitochondria] | several | - | SLC27A2 | -
HMR_1158No4: (No4) | 0.00023148 prot_P33121 [extracellular] + pmet_HMR_1158 [mitochondria] → 6,7-dihydro-5-oxo-LTB4 [mitochondria] + ATP [mitochondria] + CoA [mitochondria] | several | - | ACSL1 | -
HMR_1158No5: (No5) | 0.00023148 prot_Q9UKU0 [extracellular] + pmet_HMR_1158 [mitochondria] → 6,7-dihydro-5-oxo-LTB4 [mitochondria] + ATP [mitochondria] + CoA [mitochondria] | several | - | ACSL6 | -
HMR_1158No6: (No6) | 0.00023148 prot_Q9ULC5 [extracellular] + pmet_HMR_1158 [mitochondria] → 6,7-dihydro-5-oxo-LTB4 [mitochondria] + ATP [mitochondria] + CoA [mitochondria] | several | - | ACSL5 | -
arm_HMR_1161: (arm) | 5-oxo-12(R)-hydroxy-eicosa-(8E,10E,14Z)-trienoyl-CoA + O2 → pmet_HMR_1161 | mitochondria | - | ACOX3 or ACOX1 | -
HMR_1161No1: (No1) | 12.8601 prot_O15254 [extracellular] + pmet_HMR_1161 [mitochondria] → 5-oxo-12(R)-hydroxy-eicosa-(2E,8E,10E,14Z)-tetraenoyl-CoA [mitochondria] + H2O2 [mitochondria] | several | - | ACOX3 | -
arm_HMR_1163: (arm) | 5-oxo-12(R)-hydroxy-eicosa-(2E,8E,10E,14Z)-tetraenoyl-CoA + H2O → pmet_HMR_1163 | mitochondria | - | HADHA or ECHS1 | -
HMR_1163No1: (No1) | 2.3837e-06 prot_P40939 [extracellular] + pmet_HMR_1163 [mitochondria] → 3(S),12(R)-dihydroxy-5-oxo-eicosa-(8E,10E,14Z)-trienoyl-CoA [mitochondria] | several | - | HADHA | -
arm_HMR_1165: (arm) | 3(S),12(R)-dihydroxy-5-oxo-eicosa-(8E,10E,14Z)-trienoyl-CoA + NAD+ → pmet_HMR_1165 | mitochondria | - | HSD17B10 or HADHA or HADH | -
HMR_1165No1: (No1) | 1.5288e-07 prot_Q99714 [extracellular] + pmet_HMR_1165 [mitochondria] → 3,5-dioxo-12(R)-hydroxy-eicosa-(8E,10E,14Z)-trienoyl-CoA [mitochondria] + H+ [mitochondria] + NADH [mitochondria] | several | - | HSD17B10 | -
arm_HMR_1167: (arm) | 3,5-dioxo-12(R)-hydroxy-eicosa-(8E,10E,14Z)-trienoyl-CoA + CoA → pmet_HMR_1167 | mitochondria | - | HADHA or HADHB or ACAA2 | -
HMR_1167No1: (No1) | 2.3837e-06 prot_P40939 [extracellular] + pmet_HMR_1167 [mitochondria] → 3-oxo-10(R)-hydroxy-octadeca-(6E,8E,12Z)-trienoyl-CoA [mitochondria] + acetyl-CoA [mitochondria] | several | - | HADHA | -